N-acetylmuramate degradation in Nocardia terpenica

Class: Amino-sugar metabolism. Proteins placed by automatic annotation (unreviewed entries).

Member: N-acetylmuramic acid 6-phosphate etherase (EC 4.2.1.126). Genes: murQ (AWN90_05475, A0A164JDH3)
  N-acetyl-D-muramate 6-phosphate + H2O = N-acetyl-D-glucosamine 6-phosphate + (R)-lactate [RHEA:26410]
